AGORA2 Collinsella aerofaciens ERR2221153: genome-scale metabolic model of Collinsella aerofaciens ERR2221153 (version 2.01)
AGORA2 reconstructs the metabolism of human-associated microbes: drafts from KBase/ModelSEED refined with the DEMETER pipeline (Heinken et al. 2023, PMID 36658342).

The model has 923 reactions, 846 metabolites and 534 genes. Metabolites by compartment: cytosol 735, extracellular space 111.

Subsystems (reactions, genes):
- Exchange/demand reaction: 124, 103
- Transport, extracellular: 118, 93
- Fatty acid synthesis: 97, 6
- Glycerophospholipid metabolism: 91, 13
- Nucleotide interconversion: 40, 19
- Cell wall biosynthesis: 38, 22
- Glycolysis/gluconeogenesis: 31, 25
- Folate metabolism: 21, 11
- Ubiquinone and other terpenoid-quinone biosynthesis: 18, 0
- Peptide metabolism: 18, 5
- Arginine and proline metabolism: 16, 27
- Pyruvate metabolism: 15, 17
- Aminosugar metabolism: 15, 15
- Starch and sucrose metabolism: 14, 13
- NAD metabolism: 14, 8
- Terpenoid backbone biosynthesis: 13, 7
- Methionine and cysteine metabolism: 12, 12
- Vitamin B12 metabolism: 11, 1
- Purine synthesis: 11, 9
- Histidine metabolism: 11, 12
- Phenylalanine metabolism: 11, 11
- Pentose phosphate pathway: 11, 10
- Glycine, serine, alanine, and threonine metabolism: 10, 10
- Purine catabolism: 9, 6
- Galactose metabolism: 9, 11
- Pyrimidine synthesis: 9, 13
- CoA synthesis: 8, 7
- Thiamine metabolism: 8, 7
- Citric acid cycle: 8, 4
- Vitamin B6 metabolism: 7, 6
- Urea cycle: 7, 6
- Reactions with no subsystem: 7, 11
- Heme synthesis: 7, 1
- Alanine and aspartate metabolism: 6, 10
- Lysine metabolism: 6, 3
- Fructose and mannose metabolism: 6, 6
- Valine, leucine, and isoleucine metabolism: 6, 2
- Tryptophan metabolism: 5, 0
- Glutamate metabolism: 5, 8
- Nucleotide salvage pathway: 4, 4
- Glutathione metabolism: 4, 5
- Glyoxylate and dicarboxylate metabolism: 4, 6
- Beta-alanine metabolism: 3, 2
- Fatty acid oxidation: 3, 0
- Pyrimidine catabolism: 3, 3
- Cholesterol metabolism: 3, 1
- Vitamin B2 metabolism: 3, 2
- Propanoate metabolism: 3, 6
- Tyrosine metabolism: 3, 8
- Butanoate metabolism: 2, 2
- Nucleotide sugar metabolism: 2, 4
- tRNA Charging: 2, 1
- Plant polysaccharide degradation: 2, 3
- Others: 1, 1
- Tetrahydrobiopterin metabolism: 1, 1
- Miscellaneous: 1, 0
- Oxidative phosphorylation: 1, 1
- Selenoamino acid metabolism: 1, 1
- Lipopolysaccharide biosynthesis: 1, 2
- ROS detoxification: 1, 1
- Sulfur metabolism: 1, 1
- Unassigned: 1, 1